Organism: Oryza sativa ssp. japonica
Source: MapMan bin assignment (PLAZA 5.0)

Genes assigned to this bin (1):
- LOC4350455 (adenosylhomocysteinase)

MapMan bin: Coenzyme metabolism > S-adenosyl methionine (SAM) cycle > S-adenosyl homocysteine hydrolase
Identifier: 7.3.2
Parent bin: Coenzyme metabolism > S-adenosyl methionine (SAM) cycle
